# Protein biosynthesis > ribosome biogenesis > small ribosomal subunit (SSU) > SSU proteome > component RPS9

Organism: Olea europaea
Source: MapMan bin assignment (PLAZA 5.0)

Genes assigned to this bin (5):
Oeu015417.1, Oeu056582.1, Oeu013624.1, Oeu028301.2, Oeu064399.1

Identifier: 17.1.3.1.10
Parent bin: Protein biosynthesis > ribosome biogenesis > small ribosomal subunit (SSU) > SSU proteome
